AMP biosynthesis via de novo pathway in Spirosoma agri

Class: Purine metabolism. Proteins placed by automatic annotation (unreviewed entries).

Sub-pathway: AMP from IMP
Step 1 of 2: adenylosuccinate synthase (EC 6.3.4.4). Genes: purA (GK091_12220, A0A6M0IH96)
  IMP + L-aspartate + GTP = N(6)-(1,2-dicarboxyethyl)-AMP + GDP + phosphate + 2 H(+) [RHEA:15753]
Step 2 of 2: adenylosuccinate lyase (EC 4.3.2.2). Genes: purB (GK091_00720, A0A6M0ICA8)
  N(6)-(1,2-dicarboxyethyl)-AMP = fumarate + AMP [RHEA:16853]
  (2S)-2-[5-amino-1-(5-phospho-beta-D-ribosyl)imidazole-4-carboxamido]succinate = 5-amino-1-(5-phospho-beta-D-ribosyl)imidazole-4-carboxamide + fumarate [RHEA:23920]
